Pathway: Oxidative phosphorylation - Dyella japonica
KEGG pathway dja00190
Organism: Dyella japonica (Prokaryotes > Bacteria > other Gammaproteobacteria > Dyella)
Genes are placed on KEGG's reference pathway by orthology. The organism may not use every step.
Class: Metabolism > Energy metabolism

Reactions
* Succinate + Quinone => Fumarate + Hydroquinone. Quinone + Succinate <=> Hydroquinone + Fumarate (R02164, EC 1.3.5.1). Catalysed by succinate dehydrogenase flavoprotein subunit: HY57_10705; succinate dehydrogenase iron-sulfur subunit: HY57_10710; succinate dehydrogenase cytochrome b subunit: HY57_10695; succinate dehydrogenase membrane anchor subunit: HY57_10700.
* Ubiquinone + NADH + H+ => Ubiquinol + NAD+. Ubiquinone + NADH + H+ + 4 H+ <=> Ubiquinol + NAD+ + 4 H+ (R11945, EC 7.1.1.2). Catalysed by NADH-quinone oxidoreductase subunit A: HY57_10930; NADH-quinone oxidoreductase subunit B: HY57_10935; NADH-quinone oxidoreductase subunit C: HY57_10940; NADH-quinone oxidoreductase subunit D: HY57_10945; NADH-quinone oxidoreductase subunit E: HY57_10950; NADH-quinone oxidoreductase subunit F: HY57_10955; NADH-quinone oxidoreductase subunit G: HY57_10960; NADH-quinone oxidoreductase subunit H: HY57_10965; NADH-quinone oxidoreductase subunit I: HY57_10970; NADH-quinone oxidoreductase subunit K: HY57_10980; NADH-quinone oxidoreductase subunit L: HY57_10985; NADH-quinone oxidoreductase subunit M: HY57_10990; NADH-quinone oxidoreductase subunit N: HY57_10995.

Other genes on the map
* HY57_20625: pyridine nucleotide-disulfide oxidoreductase [K03885; EC 1.6.5.9]
* HY57_08315: ubiquinol-cytochrome C reductase [K00411; EC 7.1.1.8]
* HY57_08320: cytochrome B [K00412]
* HY57_08325: ubiquinol cytochrome C oxidoreductase [K00413]
* HY57_03780: cytochrome C oxidase subunit III [K02300]
* HY57_14910: cytochrome [K02300]
* HY57_05045: MFS transporter [K02276; EC 7.1.1.9]
* HY57_05035: cytochrome oxidase subunit I [K02274; EC 7.1.1.9]
* HY57_05030: cytochrome C oxidase subunit II [K02275; EC 7.1.1.9]
* HY57_05065: cytochrome oxidase assembly protein [K02259; EC 1.17.99.9]
* HY57_06125: cbb3-type cytochrome c oxidase subunit I [K00404; EC 7.1.1.9]
* HY57_12765: cbb3-type cytochrome c oxidase subunit I [K00404; EC 7.1.1.9]
* HY57_06130: peptidase S41 [K00405]
* HY57_12760: peptidase S41 [K00405]
* HY57_12755: cytochrome C oxidase [K00407]
* HY57_06140: cytochrome C oxidase subunit III [K00406]
* HY57_12750: cytochrome-cbb3 oxidase subunit III [K00406]
* HY57_03785: cytochrome o ubiquinol oxidase subunit III [K02299]
* HY57_14915: cytochrome o ubiquinol oxidase subunit III [K02299]
* HY57_03790: cytochrome o ubiquinol oxidase subunit I [K02298; EC 7.1.1.3]
* HY57_14920: cytochrome o ubiquinol oxidase subunit I [K02298; EC 7.1.1.3]
* HY57_03795: cytochrome O ubiquinol oxidase [K02297; EC 7.1.1.3]
* HY57_05785: cytochrome d terminal oxidase subunit 1 [K00425; EC 7.1.1.7]
* HY57_13305: membrane protein [K00425; EC 7.1.1.7]
* HY57_05780: cytochrome d ubiquinol oxidase subunit 2 [K00426; EC 7.1.1.7]
* HY57_13300: ubiquinol oxidase subunit II [K00426; EC 7.1.1.7]
* HY57_05775: cytochrome bd biosynthesis protein [K00424; EC 7.1.1.7]
* HY57_06560: cytochrome C [K08738]
* HY57_04065: ATP F0F1 synthase subunit alpha [K02111; EC 7.1.2.2, 7.2.2.1]
* HY57_04075: ATP synthase F0F1 subunit beta [K02112; EC 7.1.2.2, 7.2.2.1]
* HY57_04070: ATP F0F1 synthase subunit gamma [K02115]
* HY57_04060: ATP synthase F0F1 subunit delta [K02113]
* HY57_04080: ATP synthase F0F1 subunit epsilon [K02114]
* HY57_04045: ATP synthase F0F1 subunit A [K02108]
* HY57_04055: ATP synthase subunit B [K02109]
* HY57_04050: ATP F0F1 synthase subunit C [K02110]
* HY57_00105: inorganic pyrophosphatase [K01507; EC 3.6.1.1]
* HY57_10440: polyphosphate kinase [K00937; EC 2.7.4.1]
* HY57_17680: polyphosphate kinase [K00937; EC 2.7.4.1]
* HY57_18710: polyphosphate kinase [K22468; EC 2.7.4.34]

Modules complete in this genome
* Cytochrome c oxidase, cbb3-type (M00156)
* Cytochrome bd ubiquinol oxidase (M00153)
* Succinate dehydrogenase, prokaryotes (M00149)
* Cytochrome bc1 complex respiratory unit (M00151)
* Cytochrome c oxidase, prokaryotes (M00155)
* Cytochrome o ubiquinol oxidase (M00417)
* F-type ATPase, prokaryotes and chloroplasts (M00157)
